Organism: Mesembrinibis cayennensis. Proteins placed by automatic annotation (unreviewed entries).

Other members. Genes: Papss1 (MESCAY_R00769, A0A7L0P3M7), Papss2 (MESCAY_R12847, A0A7L0PJK4)

Pathway: sulfate assimilation (sulfur metabolism) in Mesembrinibis cayennensis.
